D-alanine biosynthesis in Microbacterium oleivorans

Class: Amino-acid biosynthesis. Proteins placed by automatic annotation (unreviewed entries).

Sub-pathway: D-alanine from L-alanine
Step 1 of 1: alanine racemase (EC 5.1.1.1). Genes: alr_1 (BW34_00918, A0A031FW41)
  L-alanine = D-alanine [RHEA:20249]
